A KEGG organism pathway
Organism: Cupriavidus metallidurans (Prokaryotes > Bacteria > Betaproteobacteria > Cupriavidus)
Projected from a reference pathway through KEGG orthologs, so not all of it need apply to this organism.

Reaction sequence 1 (genes listed for only part of it)
1. D-Glyceraldehyde 3-phosphate + Pyruvate <=> 1-Deoxy-D-xylulose 5-phosphate. Pyruvate + D-Glyceraldehyde 3-phosphate <=> 1-Deoxy-D-xylulose 5-phosphate + CO2 (R05636, EC 2.2.1.7). Catalysed by 1-deoxy-D-xylulose-5-phosphate synthase: dxs (Rmet_2615).
2. 1-Deoxy-D-xylulose 5-phosphate => 2-C-Methyl-D-erythritol 4-phosphate. 2-C-Methyl-D-erythritol 4-phosphate + NADP+ <=> 1-Deoxy-D-xylulose 5-phosphate + NADPH + H+ (R05688, EC 1.1.1.267). Catalysed by 1-deoxy-D-xylulose-5-phosphate reductoisomerase: dxr (Rmet_1441).
3. 2-C-Methyl-D-erythritol 4-phosphate => 4-(Cytidine 5'-diphospho)-2-C-methyl-D-erythritol. 2-C-Methyl-D-erythritol 4-phosphate + CTP <=> 4-(Cytidine 5'-diphospho)-2-C-methyl-D-erythritol + Diphosphate (R05633, EC 2.7.7.60). Catalysed by 2-C-methyl-D-erythritol 4-phosphate cytidylyltransferase: ispD (Rmet_1954).
4. 4-(Cytidine 5'-diphospho)-2-C-methyl-D-erythritol => 2-Phospho-4-(cytidine 5'-diphospho)-2-C-methyl-D-erythritol. 4-(Cytidine 5'-diphospho)-2-C-methyl-D-erythritol + ATP <=> 2-Phospho-4-(cytidine 5'-diphospho)-2-C-methyl-D-erythritol + ADP (R05634, EC 2.7.1.148). Catalysed by 4-diphosphocytidyl-2-C-methyl-D-erythritol kinase: ispE (Rmet_0290).
5. 2-Phospho-4-(cytidine 5'-diphospho)-2-C-methyl-D-erythritol => 2-C-Methyl-D-erythritol 2,4-cyclodiphosphate. 2-Phospho-4-(cytidine 5'-diphospho)-2-C-methyl-D-erythritol <=> 2-C-Methyl-D-erythritol 2,4-cyclodiphosphate + CMP (R05637, EC 4.6.1.12). Catalysed by 2-C-methyl-D-erythritol 2,4-cyclodiphosphate synthase: ispF (Rmet_1953).
6. 2-C-Methyl-D-erythritol 2,4-cyclodiphosphate => 1-Hydroxy-2-methyl-2-butenyl 4-diphosphate. 2-C-Methyl-D-erythritol 2,4-cyclodiphosphate + 2 Reduced ferredoxin <=> 1-Hydroxy-2-methyl-2-butenyl 4-diphosphate + H2O + 2 Oxidized ferredoxin (R08689, EC 1.17.7.1). Catalysed by (E)-4-hydroxy-3-methylbut-2-enyl-diphosphate synthase: ispG (Rmet_2106). Alternatively: 1-Hydroxy-2-methyl-2-butenyl 4-diphosphate + H2O + Oxidized flavodoxin <=> 2-C-Methyl-D-erythritol 2,4-cyclodiphosphate + Reduced flavodoxin (R10859, EC 1.17.7.3). Catalysed by (E)-4-hydroxy-3-methylbut-2-enyl-diphosphate synthase: ispG.
7. 1-Hydroxy-2-methyl-2-butenyl 4-diphosphate => Isopentenyl diphosphate. 1-Hydroxy-2-methyl-2-butenyl 4-diphosphate + 2 Reduced ferredoxin + 2 H+ <=> Isopentenyl diphosphate + 2 Oxidized ferredoxin + H2O (R05884, EC 1.17.7.4). Catalysed by 4-hydroxy-3-methylbut-2-en-1-yl diphosphate reductase: ispH (Rmet_2868), ispH (Rmet_4169).
8. Isopentenyl diphosphate <=> Dimethylallyl diphosphate. Reaction R01123. No gene is listed for this step.

Reaction sequence 2 (genes listed for only part of it)
1. Dimethylallyl diphosphate + Isopentenyl diphosphate => Geranyl diphosphate. Dimethylallyl diphosphate + Isopentenyl diphosphate <=> Diphosphate + Geranyl diphosphate (R01658, EC 2.5.1.1). Catalysed by farnesyl diphosphate synthase: ispA (Rmet_2616).
2. Geranyl diphosphate + Isopentenyl diphosphate => trans,trans-Farnesyl diphosphate. Geranyl diphosphate + Isopentenyl diphosphate <=> Diphosphate + trans,trans-Farnesyl diphosphate (R02003, EC 2.5.1.10). Catalysed by farnesyl diphosphate synthase: ispA.
3. trans,trans-Farnesyl diphosphate + Isopentenyl diphosphate => Geranylgeranyl diphosphate. Reaction R02061. No gene is listed for this step.

Further reactions
  Acetyl-CoA <=> Acetoacetyl-CoA. 2 Acetyl-CoA <=> CoA + Acetoacetyl-CoA (R00238, EC 2.3.1.16, 2.3.1.9). Catalysed by acetyl-CoA C-acetyltransferase: atoB (Rmet_0106), phaA (Rmet_1357), bktB (Rmet_1362), Rmet_3805, Rmet_4413, Rmet_5499, Rmet_5510, Rmet_5540, atoB (Rmet_1853).
  trans-Anhydromevalonate 5-phosphate => Isopentenyl phosphate. trans-Anhydromevalonate 5-phosphate <=> Isopentenyl phosphate + CO2 (R12895, EC 4.1.1.126). Catalysed by flavin prenyltransferase: ubiX (Rmet_3205).
  1-Hydroxy-2-methyl-2-butenyl 4-diphosphate => Dimethylallyl diphosphate. Dimethylallyl diphosphate + 2 Oxidized ferredoxin + H2O <=> 1-Hydroxy-2-methyl-2-butenyl 4-diphosphate + 2 Reduced ferredoxin + 2 H+ (R08210, EC 1.17.7.4). Catalysed by 4-hydroxy-3-methylbut-2-en-1-yl diphosphate reductase: ispH.
  trans,trans-Farnesyl diphosphate => di-trans,poly-cis-Undecaprenyl diphosphate. trans,trans-Farnesyl diphosphate + 8 Isopentenyl diphosphate <=> di-trans,poly-cis-Undecaprenyl diphosphate + 8 Diphosphate (R06447, EC 2.5.1.31). Catalysed by undecaprenyl diphosphate synthase: uppS (Rmet_1439).
  trans,trans-Farnesyl diphosphate => all-trans-Octaprenyl diphosphate. trans,trans-Farnesyl diphosphate + 5 Isopentenyl diphosphate <=> all-trans-Octaprenyl diphosphate + 5 Diphosphate (R09248, EC 2.5.1.90). Catalysed by octaprenyl-diphosphate synthase: ispB (Rmet_3107).
  S-Farnesyl protein => Protein C-terminal S-farnesyl-L-cysteine. S-Farnesyl protein + H2O <=> Protein C-terminal S-farnesyl-L-cysteine + Peptide (R09845, EC 3.4.24.84). Catalysed by STE24 endopeptidase: Rmet_2575.

Compounds on the reference map, across all species
Pyruvate; Acetyl-CoA; D-Glyceraldehyde 3-phosphate; Isopentenyl diphosphate; Dimethylallyl diphosphate; Acetoacetyl-CoA; Geranyl diphosphate; Geranylgeranyl diphosphate; (S)-3-Hydroxy-3-methylglutaryl-CoA; (R)-Mevalonate; trans,trans-Farnesyl diphosphate; Dolichyl diphosphate; (R)-5-Phosphomevalonate; (2E,6E)-Farnesol; (R)-5-Diphosphomevalonate; all-trans-Hexaprenyl diphosphate; cis-1,4-Polyisoprene; 2-trans,6-trans-Farnesal; all-trans-Nonaprenyl diphosphate; all-trans-Octaprenyl diphosphate; all-trans-Heptaprenyl diphosphate; Protein C-terminal S-farnesyl-L-cysteine; di-trans,poly-cis-Undecaprenyl diphosphate; Protein C-terminal S-farnesyl-L-cysteine methyl ester; Phytyl diphosphate; ditrans,polycis-Polyprenyl diphosphate; 2-C-Methyl-D-erythritol 4-phosphate; 4-(Cytidine 5'-diphospho)-2-C-methyl-D-erythritol; 2-Phospho-4-(cytidine 5'-diphospho)-2-C-methyl-D-erythritol; 1-Deoxy-D-xylulose 5-phosphate; 2-C-Methyl-D-erythritol 2,4-cyclodiphosphate; 1-Hydroxy-2-methyl-2-butenyl 4-diphosphate; Isoprene; 2-cis,6-trans-Farnesyl diphosphate; all-trans-Decaprenyl diphosphate; trans,octacis-Decaprenyl diphosphate; Farnesylcysteine; 2-cis,6-cis-Farnesyl diphosphate; tritrans,heptacis-Undecaprenyl diphosphate; trans,polycis-Polyprenyl diphosphate; S-Farnesyl protein; trans,trans-Farnesyl phosphate

Name of this pathway: Terpenoid backbone biosynthesis - Cupriavidus metallidurans
KEGG pathway rme00900
Class: Metabolism > Metabolism of terpenoids and polyketides

Terpenoids, also known as isoprenoids, are a large class of natural products consisting of isoprene (C5) units. There are two biosynthetic pathways, the mevalonate pathway and the non-mevalonate pathway or the MEP/DOXP pathway, for the terpenoid building blocks: isopentenyl diphosphate (IPP) and dimethylallyl diphosphate (DMAPP). The action of prenyltransferases then generates higher-order building blocks: geranyl diphosphate (GPP), farsenyl diphosphate (FPP), and geranylgeranyl diphosphate (GGPP), which are the precursors of monoterpenoids (C10), sesquiterpenoids (C15), and diterpenoids (C20), respectively. Condensation of these building blocks gives rise to the precursors of sterols (C30) and carotenoids (C40). The MEP/DOXP pathway is absent in higher animals and fungi, but in green plants the MEP/DOXP and mevalonate pathways co-exist in separate cellular compartments. The MEP/DOXP pathway, operating in the plastids, is responsible for the formation of essential oil monoterpenes and linalyl acetate, some sesquiterpenes, diterpenes, and carotenoids and phytol. The mevalonate pathway, operating in the cytosol, gives rise to triterpenes, sterols, and most sesquiterpenes.
